RNA processing > pre-RNA splicing > intron-lariat-RNA degrading > intron-lariat-RNA degrading enzyme (DBR1)
Solanum lycopersicum, MapMan bin assignment (MapMan store resource 539)

Identifier: 16.1.6.1
Parent bin: RNA processing > pre-RNA splicing > intron-lariat-RNA degrading

Genes assigned to this bin (1):
- LOC101262023 (lariat debranching enzyme)
